Nitrate reduction (assimilation) in Gordonia humi

Class: Nitrogen metabolism. Proteins placed by automatic annotation (unreviewed entries).

Member: assimilatory sulfite reductase (ferredoxin) (EC 1.8.7.1). Genes: BKA16_002502 (A0A840F6U7)
  hydrogen sulfide + 6 oxidized [2Fe-2S]-[ferredoxin] + 3 H2O = sulfite + 6 reduced [2Fe-2S]-[ferredoxin] + 7 H(+) [RHEA:23132]
